Terpenoid backbone biosynthesis - Bifidobacterium eulemuris
KEGG pathway beu00900
Organism: Bifidobacterium eulemuris (Prokaryotes > Bacteria > Actinomycetota > Bifidobacterium)
The steps and any description are KEGG's general ones. This genome's genes are matched to them by orthology.
Class: Metabolism > Metabolism of terpenoids and polyketides

## C5 isoprenoid biosynthesis, non-mevalonate pathway (module M00096, partly present)
1. D-Glyceraldehyde 3-phosphate + Pyruvate <=> 1-Deoxy-D-xylulose 5-phosphate. Pyruvate + D-Glyceraldehyde 3-phosphate <=> 1-Deoxy-D-xylulose 5-phosphate + CO2 (R05636, EC 2.2.1.7). Catalysed by 1-deoxy-D-xylulose-5-phosphate synthase: BE0216_00875, BE0216_04275.
2. 1-Deoxy-D-xylulose 5-phosphate => 2-C-Methyl-D-erythritol 4-phosphate. 2-C-Methyl-D-erythritol 4-phosphate + NADP+ <=> 1-Deoxy-D-xylulose 5-phosphate + NADPH + H+ (R05688, EC 1.1.1.267). Catalysed by 1-deoxy-D-xylulose-5-phosphate reductoisomerase: BE0216_10990.
3. 2-C-Methyl-D-erythritol 4-phosphate => 4-(Cytidine 5'-diphospho)-2-C-methyl-D-erythritol. 2-C-Methyl-D-erythritol 4-phosphate + CTP <=> 4-(Cytidine 5'-diphospho)-2-C-methyl-D-erythritol + Diphosphate (R05633, EC 2.7.7.60). Catalysed by 2-C-methyl-D-erythritol 4-phosphate cytidylyltransferase: BE0216_05750.
4. 4-(Cytidine 5'-diphospho)-2-C-methyl-D-erythritol => 2-Phospho-4-(cytidine 5'-diphospho)-2-C-methyl-D-erythritol. 4-(Cytidine 5'-diphospho)-2-C-methyl-D-erythritol + ATP <=> 2-Phospho-4-(cytidine 5'-diphospho)-2-C-methyl-D-erythritol + ADP (R05634, EC 2.7.1.148). Catalysed by 4-diphosphocytidyl-2-C-methyl-D-erythritol kinase: BE0216_07695.
5. 2-Phospho-4-(cytidine 5'-diphospho)-2-C-methyl-D-erythritol => 2-C-Methyl-D-erythritol 2,4-cyclodiphosphate. 2-Phospho-4-(cytidine 5'-diphospho)-2-C-methyl-D-erythritol <=> 2-C-Methyl-D-erythritol 2,4-cyclodiphosphate + CMP (R05637, EC 4.6.1.12). Catalysed by 2-C-methyl-D-erythritol 2,4-cyclodiphosphate synthase: BE0216_02665.
6. 2-C-Methyl-D-erythritol 2,4-cyclodiphosphate => 1-Hydroxy-2-methyl-2-butenyl 4-diphosphate. 2-C-Methyl-D-erythritol 2,4-cyclodiphosphate + 2 Reduced ferredoxin <=> 1-Hydroxy-2-methyl-2-butenyl 4-diphosphate + H2O + 2 Oxidized ferredoxin (R08689, EC 1.17.7.1). Catalysed by (E)-4-hydroxy-3-methylbut-2-enyl-diphosphate synthase: ispG (BE0216_10995). Alternatively: 1-Hydroxy-2-methyl-2-butenyl 4-diphosphate + H2O + Oxidized flavodoxin <=> 2-C-Methyl-D-erythritol 2,4-cyclodiphosphate + Reduced flavodoxin (R10859, EC 1.17.7.3). Catalysed by (E)-4-hydroxy-3-methylbut-2-enyl-diphosphate synthase: ispG.
7. 1-Hydroxy-2-methyl-2-butenyl 4-diphosphate => Isopentenyl diphosphate. 1-Hydroxy-2-methyl-2-butenyl 4-diphosphate + 2 Reduced ferredoxin + 2 H+ <=> Isopentenyl diphosphate + 2 Oxidized ferredoxin + H2O (R05884, EC 1.17.7.4). Catalysed by 4-hydroxy-3-methylbut-2-en-1-yl diphosphate reductase: BE0216_11455.
8. Isopentenyl diphosphate <=> Dimethylallyl diphosphate. Reaction R01123. No gene is listed for this step.

## C10-C20 isoprenoid biosynthesis, bacteria (module M00364, partly present)
1. Dimethylallyl diphosphate + Isopentenyl diphosphate => Geranyl diphosphate. Dimethylallyl diphosphate + Isopentenyl diphosphate <=> Diphosphate + Geranyl diphosphate (R01658, EC 2.5.1.1). Catalysed by geranylgeranyl diphosphate synthase, type I: BE0216_00135.
2. Geranyl diphosphate + Isopentenyl diphosphate => trans,trans-Farnesyl diphosphate. Geranyl diphosphate + Isopentenyl diphosphate <=> Diphosphate + trans,trans-Farnesyl diphosphate (R02003, EC 2.5.1.10). Catalysed by geranylgeranyl diphosphate synthase, type I: BE0216_00135.
3. trans,trans-Farnesyl diphosphate + Isopentenyl diphosphate => Geranylgeranyl diphosphate. trans,trans-Farnesyl diphosphate + Isopentenyl diphosphate <=> Diphosphate + Geranylgeranyl diphosphate (R02061, EC 2.5.1.29). Catalysed by geranylgeranyl diphosphate synthase, type I: BE0216_00135.

## Further reactions
  1-Hydroxy-2-methyl-2-butenyl 4-diphosphate => Dimethylallyl diphosphate. Dimethylallyl diphosphate + 2 Oxidized ferredoxin + H2O <=> 1-Hydroxy-2-methyl-2-butenyl 4-diphosphate + 2 Reduced ferredoxin + 2 H+ (R08210, EC 1.17.7.4). Catalysed by 4-hydroxy-3-methylbut-2-en-1-yl diphosphate reductase: BE0216_11455.
  trans,trans-Farnesyl diphosphate => di-trans,poly-cis-Undecaprenyl diphosphate. trans,trans-Farnesyl diphosphate + 8 Isopentenyl diphosphate <=> di-trans,poly-cis-Undecaprenyl diphosphate + 8 Diphosphate (R06447, EC 2.5.1.31). Catalysed by undecaprenyl diphosphate synthase: BE0216_11005.
